Organism: Calamus simplicifolius
Source: MapMan bin assignment (PLAZA 5.0)

Genes assigned to this bin (1):
- CALSI_Maker00042207

MapMan bin: Cell cycle organisation > mitosis and meiosis > meiotic recombination > meiotic initiation > regulatory protein (DYAD/SWI1)
Identifier: 13.3.5.1.2
Parent bin: Cell cycle organisation > mitosis and meiosis > meiotic recombination > meiotic initiation
